L-arginine biosynthesis in Aeromicrobium ginsengisoli

Class: Amino-acid biosynthesis. Proteins placed by automatic annotation (unreviewed entries).

Sub-pathway: N(2)-acetyl-L-ornithine from L-glutamate
Step 1 of 4: amino-acid N-acetyltransferase (EC 2.3.1.1); glutamate N-acetyltransferase (EC 2.3.1.35). Genes: argJ (ESP70_000595, A0A5M4FGG2)
  L-glutamate + acetyl-CoA = N-acetyl-L-glutamate + CoA + H(+) [RHEA:24292]
  N(2)-acetyl-L-ornithine + L-glutamate = N-acetyl-L-glutamate + L-ornithine [RHEA:15349]
Step 2 of 4: acetylglutamate kinase (EC 2.7.2.8). Genes: argB (ESP70_000600, A0A5M4FGV4)
  N-acetyl-L-glutamate + ATP = N-acetyl-L-glutamyl 5-phosphate + ADP [RHEA:14629]
Step 3 of 4: N-acetyl-gamma-glutamyl-phosphate reductase (EC 1.2.1.38). Genes: argC (ESP70_000590, A0A5M4FH46)
  N-acetyl-L-glutamate 5-semialdehyde + phosphate + NADP(+) = N-acetyl-L-glutamyl 5-phosphate + NADPH + H(+) [RHEA:21588]
Step 4 of 4: acetylornithine transaminase (EC 2.6.1.11). Genes: argD (ESP70_000605, A0A5M4FGX4)
  N(2)-acetyl-L-ornithine + 2-oxoglutarate = N-acetyl-L-glutamate 5-semialdehyde + L-glutamate [RHEA:18049]

Sub-pathway: carbamoyl phosphate from bicarbonate
Step 1 of 1: carbamoyl-phosphate synthase (glutamine-hydrolyzing) (EC 6.3.5.5). Genes: carA (ESP70_000405, A0A5M4FI52)
  hydrogencarbonate + L-glutamine + 2 ATP + H2O = carbamoyl phosphate + L-glutamate + 2 ADP + phosphate + 2 H(+) [RHEA:18633]
  L-glutamine + H2O = L-glutamate + NH4(+) [RHEA:15889]
Step 1 of 1: carbamoyl-phosphate synthase (glutamine-hydrolyzing) (EC 6.3.5.5); carbamoyl-phosphate synthase (ammonia) (EC 6.3.4.16). Genes: carB (ESP70_000410, A0A5M4FGI9)
  hydrogencarbonate + L-glutamine + 2 ATP + H2O = carbamoyl phosphate + L-glutamate + 2 ADP + phosphate + 2 H(+) [RHEA:18633]
  hydrogencarbonate + NH4(+) + 2 ATP = carbamoyl phosphate + 2 ADP + phosphate + 2 H(+) [RHEA:18029]

Sub-pathway: L-arginine from L-ornithine and carbamoyl phosphate
Step 2 of 3: argininosuccinate synthase (EC 6.3.4.5). Genes: argG (ESP70_000585, A0A5M4FGP9)
  L-citrulline + L-aspartate + ATP = 2-(N(omega)-L-arginino)succinate + AMP + diphosphate + H(+) [RHEA:10932]
Step 3 of 3: argininosuccinate lyase (EC 4.3.2.1). Genes: argH (ESP70_000620, A0A5M4FGM8)
  2-(N(omega)-L-arginino)succinate = fumarate + L-arginine [RHEA:24020]

Not placed at a step:
Other members. Genes: argR (ESP70_000615, A0A5M4FHW6)
